L-histidine biosynthesis in Fictibacillus aquaticus

Class: Amino-acid biosynthesis. Proteins placed by automatic annotation (unreviewed entries).

Sub-pathway: L-histidine from 5-phospho-alpha-D-ribose 1-diphosphate
Step 1 of 9: ATP phosphoribosyltransferase (EC 2.4.2.17). Genes: hisG (CGZ90_14755, A0A235F6M1)
  1-(5-phospho-beta-D-ribosyl)-ATP + diphosphate = 5-phospho-alpha-D-ribose 1-diphosphate + ATP [RHEA:18473]
Step 2 of 9: phosphoribosyl-ATP diphosphatase (EC 3.6.1.31). Genes: hisE (CGZ90_18690, A0A235F4S1)
  1-(5-phospho-beta-D-ribosyl)-ATP + H2O = 1-(5-phospho-beta-D-ribosyl)-5'-AMP + diphosphate + H(+) [RHEA:22828]
Step 3 of 9: phosphoribosyl-AMP cyclohydrolase (EC 3.5.4.19). Genes: CGZ90_14785 (A0A235F6Y2)
  1-(5-phospho-beta-D-ribosyl)-5'-AMP + H2O = 1-(5-phospho-beta-D-ribosyl)-5-[(5-phospho-beta-D-ribosylamino)methylideneamino]imidazole-4-carboxamide [RHEA:20049]
Step 4 of 9: 1-(5-phosphoribosyl)-5-[(5-phosphoribosylamino)methylideneamino]imidazole-4-carboxamide isomerase (EC 5.3.1.16). Genes: hisA (CGZ90_14775, A0A235F6Q3)
  1-(5-phospho-beta-D-ribosyl)-5-[(5-phospho-beta-D-ribosylamino)methylideneamino]imidazole-4-carboxamide = 5-[(5-phospho-1-deoxy-D-ribulos-1-ylimino)methylamino]-1-(5-phospho-beta-D-ribosyl)imidazole-4-carboxamide [RHEA:15469]
Step 5 of 9: imidazole glycerol-phosphate synthase (EC 4.3.2.10). Genes: hisF (CGZ90_14780, A0A235F6N3)
  5-[(5-phospho-1-deoxy-D-ribulos-1-ylimino)methylamino]-1-(5-phospho-beta-D-ribosyl)imidazole-4-carboxamide + L-glutamine = D-erythro-1-(imidazol-4-yl)glycerol 3-phosphate + 5-amino-1-(5-phospho-beta-D-ribosyl)imidazole-4-carboxamide + L-glutamate + H(+) [RHEA:24793]
Step 5 of 9: imidazole glycerol-phosphate synthase (EC 4.3.2.10); glutaminase (EC 3.5.1.2). Genes: hisH (CGZ90_14770, A0A235F6W0)
  5-[(5-phospho-1-deoxy-D-ribulos-1-ylimino)methylamino]-1-(5-phospho-beta-D-ribosyl)imidazole-4-carboxamide + L-glutamine = D-erythro-1-(imidazol-4-yl)glycerol 3-phosphate + 5-amino-1-(5-phospho-beta-D-ribosyl)imidazole-4-carboxamide + L-glutamate + H(+) [RHEA:24793]
  L-glutamine + H2O = L-glutamate + NH4(+) [RHEA:15889]
Step 6 of 9: imidazoleglycerol-phosphate dehydratase (EC 4.2.1.19). Genes: hisB (CGZ90_14765, A0A235F6Y4)
  D-erythro-1-(imidazol-4-yl)glycerol 3-phosphate = 3-(imidazol-4-yl)-2-oxopropyl phosphate + H2O [RHEA:11040]
Step 7 of 9: histidinol-phosphate transaminase (EC 2.6.1.9). Genes: hisC (CGZ90_01120, A0A235FC63)
  L-histidinol phosphate + 2-oxoglutarate = 3-(imidazol-4-yl)-2-oxopropyl phosphate + L-glutamate [RHEA:23744]
Step 8 of 9: histidinol-phosphatase (EC 3.1.3.15). Genes: CGZ90_10065 (A0A235FA55)
  L-histidinol phosphate + H2O = L-histidinol + phosphate [RHEA:14465]
Step 9 of 9: histidinol dehydrogenase (EC 1.1.1.23). Genes: hisD (CGZ90_14760, A0A235F7L6)
  L-histidinol + 2 NAD(+) + H2O = L-histidine + 2 NADH + 3 H(+) [RHEA:20641]

Not placed at a step:
Other members. Genes: hisZ (CGZ90_14750, A0A235F8F3)
